Organism: Canis familiaris

Inferred computationally, by protein orthology, from the curated human pathway; names of forms and residue numbers follow that pathway's proteins.

Steps in order:

(1) FASL binds FAS Receptor
Inputs: FAS [plasma membrane] + FASLG(1-281) [extracellular region]
Outputs: FASL:FAS Receptor monomer [plasma membrane]
Where:
  FASL:FAS Receptor monomer = complex of FAS, FASLG(1-281)
Evidence (PubMed): 7530336
Followed by: step 2

(2) Trimerization of the FASL:FAS receptor complex
Inputs: 3 FASL:FAS Receptor monomer
Outputs: FASL:FAS Receptor Trimer
Compartment: plasma membrane
Where:
  FASL:FAS Receptor Trimer = complex of 3 FASL:FAS Receptor monomer
Evidence (PubMed): 8521815

Genes (2): FAS, FASLG

Name of the pathway: FasL/ CD95L signaling
Reactome R-CFA-75157; GO: apoptotic signaling pathway (GO:0097190)

Parent pathway: Death Receptor Signaling

Evidence (PubMed): 1713127, 11048727, 7538907, 2469768